Organism: Sphingobacterium allocomposti. Proteins placed by automatic annotation (unreviewed entries).

Sub-pathway: iminoaspartate from L-aspartate (oxidase route)
Step 1 of 1: L-aspartate oxidase (EC 1.4.3.16). Genes: BC792_12911 (A0A5S5CZ24)
  L-aspartate + O2 = iminosuccinate + H2O2 [RHEA:25876]

Sub-pathway: nicotinate D-ribonucleotide from nicotinate
Step 1 of 1: nicotinate phosphoribosyltransferase (EC 6.3.4.21). Genes: pncB (BC792_10719, A0A5S5DJI9)
  5-phospho-alpha-D-ribose 1-diphosphate + nicotinate + ATP + H2O = nicotinate beta-D-ribonucleotide + ADP + phosphate + diphosphate [RHEA:36163]

Sub-pathway: quinolinate from iminoaspartate
Step 1 of 1: quinolinate synthase (EC 2.5.1.72). Genes: nadA (BC792_12913, A0A5S5CYF1)
  iminosuccinate + dihydroxyacetone phosphate = quinolinate + phosphate + 2 H2O + H(+) [RHEA:25888]

Sub-pathway: nicotinate D-ribonucleotide from quinolinate
Step 1 of 1: nicotinate-nucleotide diphosphorylase (carboxylating) (EC 2.4.2.19). Genes: BC792_102133 (A0A5S5DPB1)
  nicotinate beta-D-ribonucleotide + CO2 + diphosphate = quinolinate + 5-phospho-alpha-D-ribose 1-diphosphate + 2 H(+) [RHEA:12733]

Sub-pathway: deamido-NAD(+) from nicotinate D-ribonucleotide
Step 1 of 1: nicotinate-nucleotide adenylyltransferase (EC 2.7.7.18). Genes: nadD (BC792_12935, A0A5S5D2F7)
  nicotinate beta-D-ribonucleotide + ATP + H(+) = deamido-NAD(+) + diphosphate [RHEA:22860]

Sub-pathway: NAD(+) from deamido-NAD(+) (L-Gln route)
Step 1 of 1: NAD(+) synthase (glutamine-hydrolyzing) (EC 6.3.5.1). Genes: nadE (BC792_101105, A0A5S5DRD4)
  deamido-NAD(+) + L-glutamine + ATP + H2O = L-glutamate + AMP + diphosphate + NAD(+) + H(+) [RHEA:24384]

Pathway: NAD(+) biosynthesis (cofactor biosynthesis) in Sphingobacterium allocomposti.
